Protein lipoylation via endogenous pathway in Amycolatopsis arida

Class: Protein modification. Proteins placed by automatic annotation (unreviewed entries).

Sub-pathway: protein N(6)-(lipoyl)lysine from octanoyl-[acyl-carrier-protein]
Step 1 of 2: lipoyl(octanoyl) transferase (EC 2.3.1.181). Genes: lipB (SAMN05421810_106351, A0A1I5Y116)
  octanoyl-[ACP] + L-lysyl-[protein] = N(6)-octanoyl-L-lysyl-[protein] + holo-[ACP] + H(+) [RHEA:17665]
Step 2 of 2: lipoyl synthase (EC 2.8.1.8). Genes: lipA (SAMN05421810_101334, A0A1I5KZG5)
  [[Fe-S] cluster scaffold protein carrying a second [4Fe-4S](2+) cluster] + N(6)-octanoyl-L-lysyl-[protein] + 2 oxidized [2Fe-2S]-[ferredoxin] + 2 S-adenosyl-L-methionine + 4 H(+) = [[Fe-S] cluster scaffold protein] + N(6)-[(R)-dihydrolipoyl]-L-lysyl-[protein] + 4 Fe(3+) + 2 hydrogen sulfide + 2 5'-deoxyadenosine + 2 L-methionine + 2 reduced [2Fe-2S]-[ferredoxin] [RHEA:16585]
